A KEGG organism pathway
Organism: Lactobacillus crispatus (Prokaryotes > Bacteria > Bacilli > Lactobacillus)
Derived from the reference map by orthology, which does not show that the pathway is active here.

## Reactions
  Propanoyl phosphate <=> Propanoyl-CoA. Propanoyl-CoA + Orthophosphate <=> Propanoyl phosphate + CoA (R00921, EC 2.3.1.8). Catalysed by phosphate acetyltransferase: pta (LCRIS_00713).
  Propanoate <=> Propanoyl phosphate. ATP + Propanoate <=> ADP + Propanoyl phosphate (R01353, EC 2.7.2.1). Catalysed by acetate kinase: ackA1 (LCRIS_00746), ackA2 (LCRIS_01389), ackA3 (LCRIS_01899).
  2-Hydroxybutanoic acid <=> 2-Oxobutanoate. 2-Hydroxybutanoic acid + NAD+ <=> 2-Oxobutanoate + NADH + H+ (R01000, EC 1.1.1.27). Catalysed by L-lactate dehydrogenase: ldh1 (LCRIS_00274), ldh2 (LCRIS_00963), ldh3 (LCRIS_01483).

Name of this pathway: Propanoate metabolism - Lactobacillus crispatus
KEGG pathway lcr00640
Class: Metabolism > Carbohydrate metabolism
